Polyprenyl Metabolism in Phycicoccus jejuensis NRRL B 24460
Subsystem of EMBL GEMs Phycicoccus jejuensis NRRL B 24460, a genome-scale metabolic model of Phycicoccus jejuensis NRRL B 24460. It holds 5 reactions and 2 genes.
The model file names no subsystems; reactions are grouped by the subsystem or pathway that their identifiers have in BiGG, VMH, KEGG or MetaCyc, so a group may be only a fragment of its pathway.

1. DCPDPS
   Farnesyl diphosphate + 7 Isopentenyl diphosphate -> 7 Diphosphate + (E,E,E,E,E,E,E,Z,Z) Decaprenyl diphosphate  (cytosol)

2. UDPDPS2
   Isopentenyl diphosphate + (E,E,E,E,E,E,E,Z,Z) Decaprenyl diphosphate -> Diphosphate + Undecaprenyl diphosphate  (cytosol)
   Genes: WP_030529317.1

3. Decaprenyl synthase, EC 2.5.1.91
   Farnesyl diphosphate + 7 Isopentenyl diphosphate -> 7 Diphosphate + All trans Decaprenyl diphosphate  (cytosol)

4. Undecaprenyl-diphosphate synthase
   Isopentenyl diphosphate + All trans Decaprenyl diphosphate -> Diphosphate + Undecaprenyl diphosphate  (cytosol)
   Genes: WP_030529317.1

5. 2C-methyl-D-erythritol 2,4 cyclodiphosphate dehydratase
   2-C-methyl-D-erythritol 2,4-cyclodiphosphate + H+ -> 1-hydroxy-2-methyl-2-(E)-butenyl 4-diphosphate + H2O  (cytosol)
   Genes: WP_030528011.1